EMBL GEMs Thermobispora bispora DSM 43833: genome-scale metabolic model of Thermobispora bispora DSM 43833
Built automatically with CarveMe from the RefSeq genome (Machado et al. 2018, PMID 30192979).

The model has 1471 reactions, 1085 metabolites and 748 genes. Metabolites by compartment: cytosol 744, periplasm 171, extracellular space 170.
The model file names no subsystems; reactions are grouped by the subsystem or pathway that their identifiers have in BiGG, VMH, KEGG or MetaCyc, so a group may be only a fragment of its pathway.

Subsystems (reactions, genes):
- Exchange and demand reactions: 171, 0
- Cofactor and Prosthetic Group Biosynthesis: 118, 99
- Transport, Inner Membrane: 105, 67
- Cell Envelope Biosynthesis: 95, 37
- Nucleotide Salvage Pathway: 86, 52
- Transport, Outer Membrane Porin: 85, 3
- Alternate Carbon Metabolism: 72, 70
- Glycerophospholipid metabolism: 58, 16
- Transport: 57, 65
- Membrane Lipid Metabolism: 51, 23
- Transport, extracellular: 37, 17
- Inorganic Ion Transport and Metabolism: 36, 18
- Arginine and proline metabolism: 30, 30
- Murein Recycling: 23, 9
- Purine and Pyrimidine Biosynthesis: 20, 26
- Glycolysis / Gluconeogenesis: 20, 30
- Tyrosine, Tryptophan, and Phenylalanine Metabolism: 20, 23
- Transport, Outer Membrane: 17, 2
- Valine, leucine, and isoleucine metabolism: 17, 19
- Reactions with no subsystem: 16, 7
- Histidine metabolism: 16, 19
- Oxidative Phosphorylation: 15, 22
- Folate Metabolism: 14, 11
- Threonine and Lysine Metabolism: 13, 16
- Methionine Metabolism: 11, 12
- Murein Biosynthesis: 10, 5
- Glycine and Serine Metabolism: 9, 10
- Tyrosine metabolism: 8, 3
- Pyruvate metabolism: 8, 7
- Citric Acid Cycle: 8, 13
- Cysteine Metabolism: 8, 14
- Pentose phosphate pathway: 8, 8
- Anaplerotic Reactions: 8, 8
- Vitamins and Cofactor Biosynthesis: 7, 5
- Nitrogen metabolism: 7, 5
- Amino acids and related molecules: 7, 5
- Phosphate and sulfur: 7, 1
- Alanine and Aspartate Metabolism: 6, 7
- Lysine metabolism: 6, 5
- Aromatic Compounds Degradation, B Ketoadipate pathway: 5, 6
- Aromatic Compound degradation: 5, 2
- Lipids: 5, 4
- Redox Metabolism: 5, 6
- Glutamate metabolism: 5, 6
- NAD Metabolism: 5, 2
- TCA cycle: 4, 4
- Carbohydrates and related molecules: 4, 1
- Polyprenyl Metabolism: 4, 1
- Pyrimidine metabolism: 4, 2
- Fatty acid activation: 4, 6
- Sulfur metabolism: 4, 3
- Glycolysis: 3, 1
- Fatty Acid Degradation: 3, 7
- Nucleotide Metabolism: 3, 3
- Amino Acid Metabolism: 3, 5
- Starch and sucrose metabolism: 3, 3
- Membrane bioenergetics: 3, 3
- Fatty Acid Metabolism: 3, 2
- 4 hydroxyphenylacetate catabolism: 3, 2
- Valine, leucine and isoleucine degradation: 3, 4
- Fructose and mannose metabolism: 3, 3
- Central Metabolism: 3, 4
- Glucan Metabolism: 3, 1
- Glyoxylate Metabolism: 3, 2
- Glycine, serine, alanine, and threonine metabolism: 3, 3
- Propanoate metabolism: 2, 6
- Nucleotides: 2, 3
- Purine synthesis: 2, 1
- Thiamine metabolism: 2, 1
- Glycerolipid metabolism: 2, 3
- Methylglyoxal Metabolism: 2, 2
- Glycine, serine and threonine metabolism: 2, 3
- Cellulose Metabolism: 2, 1
- Folate biosynthesis: 2, 1
- Riboflavin metabolism: 2, 1
- Respiratory chain: 2, 3
- Galactose metabolism: 2, 0
- Glyoxylate and dicarboxylate metabolism: 2, 5
- Biomass and maintenance functions: 2, 3
- Gluconeogenesis: 2, 2
- Xylan Metabolism: 2, 1
- Ubiquinone and other terpenoid-quinone biosynthesis: 1, 1
- Benzoate degradation: 1, 2
- Aminosugars metabolism: 1, 1
- IMP Biosynthesis: 1, 3
- Ubiquinone Biosynthesis: 1, 1
- Starch metabolism: 1, 1
- ATP-driven transport: 1, 3
- Alternate Carbon and Nitrogen source, Amines and Polyamines Metabolism: 1, 1
- Other Amino Acid Metabolism: 1, 1
- UTP/CTP de novo Synthesis: 1, 1
- Photosynthesis: 1, 0
- One carbon pool by folate: 1, 1
- Putative Transporters: 1, 0
- Glycogen Metabolism: 1, 1
- Butanoate metabolism: 1, 1
- Terpenoid backbone biosynthesis: 1, 1
- Channel-type facilitator: 1, 1
- Laminarine Metabolism: 1, 1
- Inositol phosphate metabolism: 1, 2
- 1 2 Propanediol Catabolism: 1, 0
- Nicotinate and nicotinamide metabolism: 1, 1
- Purine metabolism: 1, 1
- Other: 1, 0
- Nitrite metabolism: 1, 1
- CoA Biosynthesis: 1, 1
- Vitamin B6 metabolism: 1, 1
- Pyridoxine Metabolism: 1, 1
- Secondary transporters: 1, 1
- Cofactor Metabolism: 1, 1
- Oxidoreduction of electron transfer metabolites: 1, 1
- Cofactor and Prosthetic Group Metabolism: 1, 3
- Tryptophan metabolism: 1, 3
- Nucleotides and nucleic acids: 1, 0

Biomass reaction Biomass reaction: 0.000215957 10-Formyltetrahydrofolate + 0.497466 L-Alanine + 0.000215957 S-Adenosyl-L-methionine + 0.286451 L-Arginine + 0.233442 L-Asparagine + 0.233442 L-Aspartate + 52.4155 ATP + 0.00504062 Calcium + 0.00504062 Chloride + 0.000557809 Coenzyme A + 9.68419e-05 Co2+ + 0.129292 CTP + 0.000686609 Cu2+ + 0.0886878 L-Cysteine + 0.0253397 DATP + 0.0261638 DCTP + 0.0261638 DGTP + 0.0253397 DTTP + 0.000215957 Flavin adenine dinucleotide oxidized + 0.00650293 Fe2+ + 0.00756142 Fe3+ + 0.254849 L-Glutamine + 0.254849 L-Glutamate + 0.59329 Glycine + 0.208303 GTP + 47.0666 H2O + 0.0917461 L-Histidine + 0.281354 L-Isoleucine + 0.189029 Potassium + 0.436303 L-Leucine + 0.332324 L-Lysine + 0.148832 L-Methionine + 0.00840103 Magnesium + 0.000215957 5,10-Methylenetetrahydrofolate + 0.000669178 Mn2+ + 9.68419e-05 Menaquinol 8 + 0.00177318 Nicotinamide adenine dinucleotide + 0.000432883 Nicotinamide adenine dinucleotide phosphate + 0.179414 L-Phenylalanine + 0.214074 L-Proline + 0.000215957 Pyridoxal 5'-phosphate + 0.000215957 Riboflavin + 0.208977 L-Serine + 0.004201 Sulfate + 0.000215957 5,6,7,8-Tetrahydrofolate + 0.000215957 Thiamine diphosphate + 0.245675 L-Threonine + 0.0550478 L-Tryptophan + 0.133541 L-Tyrosine + 0.0968419 Undecaprenyl-diphospho-N-acetylmuramoyl-(N-acetylglucosamine)-L-ala-D-glu-meso-2,6-diaminopimeloyl-D-ala-D-ala + 0.139553 UTP + 0.409798 L-Valine + 0.000330231 Zinc => 52.2462 ADP + 52.2462 H+ + 52.242 Phosphate + 0.749462 Diphosphate